A KEGG organism pathway
Organism: Streptomyces liliifuscus (Prokaryotes > Bacteria > Actinomycetota > Streptomyces)
Genes are placed on KEGG's reference pathway by orthology. The organism may not use every step.

Reactions
UDP-N-acetyl-alpha-D-glucosamine => UDP-N-acetyl-3-(1-carboxyvinyl)-D-glucosamine. Phosphoenolpyruvate + UDP-N-acetyl-alpha-D-glucosamine <=> UDP-N-acetyl-3-(1-carboxyvinyl)-D-glucosamine + Orthophosphate (R00660, EC 2.5.1.7). Catalysed by UDP-N-acetylglucosamine 1-carboxyvinyltransferase: JEQ17_12775, murA (JEQ17_28845).
UDP-N-acetyl-3-(1-carboxyvinyl)-D-glucosamine => UDP-N-acetylmuramate. UDP-N-acetylmuramate + NAD+ <=> UDP-N-acetyl-3-(1-carboxyvinyl)-D-glucosamine + NADH + H+ (R03191, EC 1.3.1.98). Catalysed by UDP-N-acetylmuramate dehydrogenase: JEQ17_27745.
UDP-N-acetylmuramate => UDP-N-acetylmuramoyl-L-alanine. ATP + UDP-N-acetylmuramate + L-Alanine <=> ADP + Orthophosphate + UDP-N-acetylmuramoyl-L-alanine (R03193, EC 6.3.2.8). Catalysed by UDP-N-acetylmuramate--alanine ligase: JEQ17_12380.
UDP-N-acetylmuramoyl-L-alanine => UDP-N-acetylmuramoyl-L-alanyl-D-glutamate. ATP + UDP-N-acetylmuramoyl-L-alanine + D-Glutamate <=> ADP + Orthophosphate + UDP-N-acetylmuramoyl-L-alanyl-D-glutamate (R02783, EC 6.3.2.9). Catalysed by UDP-N-acetylmuramoylalanine--D-glutamate ligase: JEQ17_34045.
UDP-N-acetylmuramoyl-L-alanyl-gamma-D-glutamyl-L-lysine + D-Alanyl-D-alanine => UDPMurNAc(oyl-L-Ala-D-gamma-Glu-L-Lys-D-Ala-D-Ala). ATP + UDP-N-acetylmuramoyl-L-alanyl-gamma-D-glutamyl-L-lysine + D-Alanyl-D-alanine <=> ADP + Orthophosphate + UDPMurNAc(oyl-L-Ala-D-gamma-Glu-L-Lys-D-Ala-D-Ala) (R04573, EC 6.3.2.10). Catalysed by UDP-N-acetylmuramoyl-tripeptide--D-alanyl-D-alanine ligase: JEQ17_34035.
UDPMurNAc(oyl-L-Ala-D-gamma-Glu-L-Lys-D-Ala-D-Ala) + di-trans,poly-cis-Undecaprenyl phosphate => MurAc(oyl-L-Ala-D-gamma-Glu-L-Lys-D-Ala-D-Ala)-diphospho-undecaprenol. UDPMurNAc(oyl-L-Ala-D-gamma-Glu-L-Lys-D-Ala-D-Ala) + di-trans,poly-cis-Undecaprenyl phosphate <=> UMP + MurAc(oyl-L-Ala-D-gamma-Glu-L-Lys-D-Ala-D-Ala)-diphospho-undecaprenol (R05629, EC 2.7.8.13). Catalysed by phospho-N-acetylmuramoyl-pentapeptide-transferase: JEQ17_34040.
MurAc(oyl-L-Ala-D-gamma-Glu-L-Lys-D-Ala-D-Ala)-diphospho-undecaprenol => Undecaprenyl-diphospho-N-acetylmuramoyl-(N-acetylglucosamine)-L-alanyl-gamma-D-glutamyl-L-lysyl-D-alanyl-D-alanine. MurAc(oyl-L-Ala-D-gamma-Glu-L-Lys-D-Ala-D-Ala)-diphospho-undecaprenol + UDP-N-acetyl-alpha-D-glucosamine <=> Undecaprenyl-diphospho-N-acetylmuramoyl-(N-acetylglucosamine)-L-alanyl-gamma-D-glutamyl-L-lysyl-D-alanyl-D-alanine + UDP (R05662, EC 2.4.1.227). Catalysed by UDP-N-acetylglucosamine--N-acetylmuramyl-(pentapeptide) pyrophosphoryl-undecaprenol N-acetylglucosamine transferase: murG (JEQ17_34055).
Undecaprenyl-diphospho-N-acetylmuramoyl-(N-acetylglucosamine)-L-alanyl-gamma-D-glutamyl-L-lysyl-D-alanyl-D-alanine => Undecaprenyl-diphospho-N-acetylmuramoyl-(N-acetylglucosamine)-L-alanyl-D-isoglutaminyl-L-lysyl-D-alanyl-D-alanine. ATP + Undecaprenyl-diphospho-N-acetylmuramoyl-(N-acetylglucosamine)-L-alanyl-gamma-D-glutamyl-L-lysyl-D-alanyl-D-alanine + Ammonia <=> ADP + Orthophosphate + Undecaprenyl-diphospho-N-acetylmuramoyl-(N-acetylglucosamine)-L-alanyl-D-isoglutaminyl-L-lysyl-D-alanyl-D-alanine (R05030, EC 6.3.5.13). Catalysed by lipid II isoglutaminyl synthase (glutamine-hydrolysing): JEQ17_39875; lipid II isoglutaminyl synthase (glutamine-hydrolysing): JEQ17_39880.
UDP-N-acetylmuramoyl-L-alanyl-D-glutamate => UDP-N-acetylmuramoyl-L-alanyl-gamma-D-glutamyl-meso-2,6-diaminopimelate. ATP + UDP-N-acetylmuramoyl-L-alanyl-D-glutamate + meso-2,6-Diaminoheptanedioate <=> ADP + Orthophosphate + UDP-N-acetylmuramoyl-L-alanyl-gamma-D-glutamyl-meso-2,6-diaminopimelate (R02788, EC 6.3.2.13). Catalysed by UDP-N-acetylmuramoyl-L-alanyl-D-glutamate--2,6-diaminopimelate ligase: JEQ17_34030.
UDP-N-acetylmuramoyl-L-alanyl-gamma-D-glutamyl-meso-2,6-diaminopimelate + D-Alanyl-D-alanine => UDP-N-acetylmuramoyl-L-alanyl-D-glutamyl-6-carboxy-L-lysyl-D-alanyl-D-alanine. ATP + UDP-N-acetylmuramoyl-L-alanyl-gamma-D-glutamyl-meso-2,6-diaminopimelate + D-Alanyl-D-alanine <=> ADP + Orthophosphate + UDP-N-acetylmuramoyl-L-alanyl-D-glutamyl-6-carboxy-L-lysyl-D-alanyl-D-alanine (R04617, EC 6.3.2.10). Catalysed by UDP-N-acetylmuramoyl-tripeptide--D-alanyl-D-alanine ligase: JEQ17_34035.
UDP-N-acetylmuramoyl-L-alanyl-D-glutamyl-6-carboxy-L-lysyl-D-alanyl-D-alanine + di-trans,poly-cis-Undecaprenyl phosphate => Undecaprenyl-diphospho-N-acetylmuramoyl-L-alanyl-D-glutamyl-meso-2,6-diaminopimeloyl-D-alanyl-D-alanine. UDP-N-acetylmuramoyl-L-alanyl-D-glutamyl-6-carboxy-L-lysyl-D-alanyl-D-alanine + di-trans,poly-cis-Undecaprenyl phosphate <=> UMP + Undecaprenyl-diphospho-N-acetylmuramoyl-L-alanyl-D-glutamyl-meso-2,6-diaminopimeloyl-D-alanyl-D-alanine (R05630, EC 2.7.8.13). Catalysed by phospho-N-acetylmuramoyl-pentapeptide-transferase: JEQ17_34040.
Undecaprenyl-diphospho-N-acetylmuramoyl-L-alanyl-D-glutamyl-meso-2,6-diaminopimeloyl-D-alanyl-D-alanine => Undecaprenyl-diphospho-N-acetylmuramoyl-(N-acetylglucosamine)-L-alanyl-D-glutamyl-meso-2,6-diaminopimeloyl-D-alanyl-D-alanine. Undecaprenyl-diphospho-N-acetylmuramoyl-L-alanyl-D-glutamyl-meso-2,6-diaminopimeloyl-D-alanyl-D-alanine + UDP-N-acetyl-alpha-D-glucosamine <=> Undecaprenyl-diphospho-N-acetylmuramoyl-(N-acetylglucosamine)-L-alanyl-D-glutamyl-meso-2,6-diaminopimeloyl-D-alanyl-D-alanine + UDP (R05032, EC 2.4.1.227). Catalysed by UDP-N-acetylglucosamine--N-acetylmuramyl-(pentapeptide) pyrophosphoryl-undecaprenol N-acetylglucosamine transferase: murG.
UDP-N-acetyl-3-(1-carboxyvinyl)-D-glucosamine => UDP-N-acetylmuramate. UDP-N-acetylmuramate + NADP+ <=> UDP-N-acetyl-3-(1-carboxyvinyl)-D-glucosamine + NADPH + H+ (R03192, EC 1.3.1.98). Catalysed by UDP-N-acetylmuramate dehydrogenase: JEQ17_27745.
D-Alanine <=> D-Alanyl-D-alanine. ATP + 2 D-Alanine <=> ADP + Orthophosphate + D-Alanyl-D-alanine (R01150, EC 6.3.2.4). Catalysed by D-alanine-D-alanine ligase: JEQ17_14600.
trans,trans-Farnesyl diphosphate => di-trans,poly-cis-Undecaprenyl diphosphate. trans,trans-Farnesyl diphosphate + 8 Isopentenyl diphosphate <=> di-trans,poly-cis-Undecaprenyl diphosphate + 8 Diphosphate (R06447, EC 2.5.1.31). Catalysed by undecaprenyl diphosphate synthase: JEQ17_31360.
di-trans,poly-cis-Undecaprenyl diphosphate => di-trans,poly-cis-Undecaprenyl phosphate. di-trans,poly-cis-Undecaprenyl diphosphate + H2O <=> di-trans,poly-cis-Undecaprenyl phosphate + Orthophosphate (R05627, EC 3.6.1.27). Catalysed by undecaprenyl-diphosphatase: JEQ17_39205, JEQ17_43300; undecaprenyl-diphosphatase: JEQ17_21890.

Other genes on the map
JEQ17_15965: peptidoglycan glycosyltransferase [K03588; EC 2.4.99.28]
JEQ17_15970: penicillin-binding protein 2 [K05364]
JEQ17_17315: penicillin-binding protein [K05366; EC 2.4.99.28, 3.4.16.4]
JEQ17_18460: D-alanyl-D-alanine carboxypeptidase [K07258; EC 3.4.16.4]
JEQ17_20130: D-alanyl-D-alanine carboxypeptidase [K07258; EC 3.4.16.4]
JEQ17_23635: penicillin-binding protein 2 [K05364]
JEQ17_23640: peptidoglycan glycosyltransferase [K03588; EC 2.4.99.28]
JEQ17_23825: D-alanyl-D-alanine carboxypeptidase [K07258; EC 3.4.16.4]
dacB (JEQ17_26010): D-alanyl-D-alanine carboxypeptidase/D-alanyl-D-alanine-endopeptidase [K07259; EC 3.4.16.4, 3.4.21.-]
dacB (JEQ17_28690): D-alanyl-D-alanine carboxypeptidase/D-alanyl-D-alanine-endopeptidase [K07259; EC 3.4.16.4, 3.4.21.-]
mrdA (JEQ17_30805): penicillin-binding protein 2 [K05515; EC 3.4.16.4]
JEQ17_34025: cell division protein [K03587; EC 3.4.16.4]
ftsW (JEQ17_34050): putative lipid II flippase FtsW [K03588; EC 2.4.99.28]
JEQ17_35545: penicillin-binding protein 2 [K05364]
JEQ17_43340: D-alanyl-D-alanine carboxypeptidase [K07258; EC 3.4.16.4]
JEQ17_47035: M15 family metallopeptidase [K07260; EC 3.4.17.14]

Compounds on the reference map, across all species
UDP-N-acetyl-alpha-D-glucosamine; D-Alanine; trans,trans-Farnesyl diphosphate; UDP-N-acetylmuramoyl-L-alanyl-D-glutamate; D-Alanyl-D-alanine; UDP-N-acetylmuramate; UDP-N-acetylmuramoyl-L-alanine; di-trans,poly-cis-Undecaprenyl diphosphate; UDP-N-acetyl-3-(1-carboxyvinyl)-D-glucosamine; UDPMurNAc(oyl-L-Ala-D-gamma-Glu-L-Lys-D-Ala-D-Ala); MurAc(oyl-L-Ala-D-gamma-Glu-L-Lys-D-Ala-D-Ala)-diphospho-undecaprenol; UDP-N-acetylmuramoyl-L-alanyl-gamma-D-glutamyl-meso-2,6-diaminopimelate; UDP-N-acetylmuramoyl-L-alanyl-D-glutamyl-6-carboxy-L-lysyl-D-alanyl-D-alanine; UDP-N-acetylmuramoyl-L-alanyl-gamma-D-glutamyl-L-lysine; Undecaprenyl-diphospho-N-acetylmuramoyl-(N-acetylglucosamine)-L-alanyl-gamma-D-glutamyl-L-lysyl-D-alanyl-D-alanine; Undecaprenyl-diphospho-N-acetylmuramoyl-(N-acetylglucosamine)-L-alanyl-D-isoglutaminyl-L-lysyl-D-alanyl-D-alanine; Undecaprenyl-diphospho-N-acetylmuramoyl-(N-acetylglucosamine)-L-alanyl-D-isoglutaminyl-L-lysyl-(glycyl)5-D-alanyl-D-alanine; Crosslinked peptidoglycan; Undecaprenyl-diphospho-N-acetylmuramoyl-L-alanyl-D-glutamyl-meso-2,6-diaminopimeloyl-D-alanyl-D-alanine; Undecaprenyl-diphospho-N-acetylmuramoyl-(N-acetylglucosamine)-L-alanyl-D-glutamyl-meso-2,6-diaminopimeloyl-D-alanyl-D-alanine; Undecaprenyl-diphospho-N-acetylmuramoyl-(N-acetylglucosamine)-L-alanyl-D-isoglutaminyl-L-lysyl-(glycyl)-D-alanyl-D-alanine; Undecaprenyl-diphospho-N-acetylmuramoyl-(N-acetylglucosamine)-L-alanyl-D-isoglutaminyl-L-lysyl-(glycyl)3-D-alanyl-D-alanine; Undecaprenyl-diphospho-N-acetylmuramoyl-(N-acetylglucosamine)-L-alanyl-gamma-D-glutamyl-L-lysyl-(L-alanyl-L-alanyl)-D-alanyl-D-alanine; Undecaprenyl-diphospho-N-acetylmuramoyl-(N-acetylglucosamine)-L-alanyl-gamma-D-glutamyl-L-lysyl-(L-alanyl)-D-alanyl-D-alanine; di-trans,poly-cis-Undecaprenyl phosphate; di-trans,poly-cis-Undecaprenol; UDP-N-acetyl-alpha-D-muramoyl-L-alanyl-L-glutamate

This pathway is Peptidoglycan biosynthesis - Streptomyces liliifuscus.
KEGG pathway slf00550
Class: Metabolism > Glycan biosynthesis and metabolism

Peptidoglycan is a macromolecule made of long aminosugar strands cross-linked by short peptides. It forms the cell wall in bacteria surrounding the cytoplasmic membrane. The glycan strands are typically comprised of repeating N-acetylglucosamine (GlcNAc) and N-acetylmuramic acid (MurNAc) disaccharides. Each MurNAc is linked to a peptide of three to five amino acid residues. Disaccharide subunits are first assembled on the cytoplasmic side of the bacterial membrane on a polyisoprenoid anchor (lipid I and II). Polymerization of disaccharide subunits by transglycosylases and cross-linking of glycan strands by transpeptidases occur on the other side of the membrane. Bacterial cell wall biosynthesis inhibitors form a major class of antibiotics.

Related pathways
D-Amino acid metabolism; Amino sugar and nucleotide sugar metabolism; Terpenoid backbone biosynthesis
